Organism: Olleya aquimaris. Proteins placed by automatic annotation (unreviewed entries).

Sub-pathway: 1-deoxy-D-xylulose 5-phosphate from D-glyceraldehyde 3-phosphate and pyruvate
Step 1 of 1: 1-deoxy-D-xylulose-5-phosphate synthase (EC 2.2.1.7). Genes: dxs (LY08_01385, A0A327RDF2)
  D-glyceraldehyde 3-phosphate + pyruvate + H(+) = 1-deoxy-D-xylulose 5-phosphate + CO2 [RHEA:12605]

Pathway: 1-deoxy-D-xylulose 5-phosphate biosynthesis (metabolic intermediate biosynthesis) in Olleya aquimaris.
